Glycolysis / Gluconeogenesis - Algoriphagus halophilus
KEGG pathway ahap00010
Organism: Algoriphagus halophilus (Prokaryotes > Bacteria > Bacteroidota > Algoriphagus)
Derived from the reference map by orthology, which does not show that the pathway is active here.
Only part of this genome's gene assignments is listed here.
Class: Metabolism > Carbohydrate metabolism

[Glycolysis (Embden-Meyerhof pathway), glucose => pyruvate (module M00001, partly present)]
Step 1: alpha-D-Glucose => alpha-D-Glucose 6-phosphate. Reaction R01786 or R02189 or R09085.
Step 2: alpha-D-Glucose 6-phosphate <=> D-Fructose 6-phosphate. Reaction R13199.
Step 3: D-Fructose 6-phosphate => D-Fructose 1,6-bisphosphate. ATP + D-Fructose 6-phosphate <=> ADP + D-Fructose 1,6-bisphosphate (R00756, EC 2.7.1.11). Catalysed by 6-phosphofructokinase 1: pfkA (V8V91_25360).
Step 4: D-Fructose 1,6-bisphosphate <=> Glycerone phosphate + D-Glyceraldehyde 3-phosphate (R01068, EC 4.1.2.13). Catalysed by fructose-bisphosphate aldolase, class II: fbaA (V8V91_26390).
Step 5: Glycerone phosphate <=> D-Glyceraldehyde 3-phosphate. D-Glyceraldehyde 3-phosphate <=> Glycerone phosphate (R01015, EC 5.3.1.1). Catalysed by triosephosphate isomerase (TIM): tpiA (V8V91_13435).
Step 6: D-Glyceraldehyde 3-phosphate <=> 3-Phospho-D-glyceroyl phosphate. D-Glyceraldehyde 3-phosphate + Orthophosphate + NAD+ <=> 3-Phospho-D-glyceroyl phosphate + NADH + H+ (R01061, EC 1.2.1.12). Catalysed by glyceraldehyde 3-phosphate dehydrogenase (phosphorylating): gap (V8V91_02090), gap (V8V91_20450).
Step 7: 3-Phospho-D-glyceroyl phosphate <=> 3-Phospho-D-glycerate. Reaction R01512.
Step 8: 3-Phospho-D-glycerate <=> 2-Phospho-D-glycerate. Reaction R01518.
Step 9: 2-Phospho-D-glycerate <=> Phosphoenolpyruvate. 2-Phospho-D-glycerate <=> Phosphoenolpyruvate + H2O (R00658, EC 4.2.1.11). Catalysed by enolase 1/2/3: eno (V8V91_19900).
Step 10: Phosphoenolpyruvate => Pyruvate. ATP + Pyruvate <=> ADP + Phosphoenolpyruvate (R00200, EC 2.7.1.40). Catalysed by pyruvate kinase: pyk (V8V91_25300).

[Further reactions]
  D-Fructose 1,6-bisphosphate => D-Fructose 6-phosphate. D-Fructose 1,6-bisphosphate + H2O <=> D-Fructose 6-phosphate + Orthophosphate (R00762, EC 3.1.3.11). Catalysed by fructose-1,6-bisphosphatase I: fbp (V8V91_11900).
  Enzyme N6-(dihydrolipoyl)lysine <=> Enzyme N6-(lipoyl)lysine. Enzyme N6-(dihydrolipoyl)lysine + NAD+ <=> Enzyme N6-(lipoyl)lysine + NADH + H+ (R07618, EC 1.8.1.4). Catalysed by dihydrolipoyl dehydrogenase: lpdA (V8V91_12280), lpdA (V8V91_20615).
  Ethanol <=> Acetaldehyde. Ethanol + NAD+ <=> Acetaldehyde + NADH + H+ (R00754, EC 1.1.1.1). Catalysed by alcohol dehydrogenase: V8V91_24660.
